L-histidine biosynthesis in Micromonospora arborensis

Class: Amino-acid biosynthesis. Proteins placed by automatic annotation (unreviewed entries).

Sub-pathway: L-histidine from 5-phospho-alpha-D-ribose 1-diphosphate
Step 1 of 9: ATP phosphoribosyltransferase (EC 2.4.2.17). Genes: hisG (C7C45_24620, A0A318NE14)
  1-(5-phospho-beta-D-ribosyl)-ATP + diphosphate = 5-phospho-alpha-D-ribose 1-diphosphate + ATP [RHEA:18473]
Step 2 of 9: phosphoribosyl-ATP diphosphatase (EC 3.6.1.31). Genes: hisE (C7C45_24615, A0A318NFH3)
  1-(5-phospho-beta-D-ribosyl)-ATP + H2O = 1-(5-phospho-beta-D-ribosyl)-5'-AMP + diphosphate + H(+) [RHEA:22828]
Step 3 of 9: phosphoribosyl-AMP cyclohydrolase (EC 3.5.4.19); phosphoribosyl-ATP diphosphatase (EC 3.6.1.31). Genes: hisI (C7C45_13755, A0A318NJI6)
  1-(5-phospho-beta-D-ribosyl)-5'-AMP + H2O = 1-(5-phospho-beta-D-ribosyl)-5-[(5-phospho-beta-D-ribosylamino)methylideneamino]imidazole-4-carboxamide [RHEA:20049]
  1-(5-phospho-beta-D-ribosyl)-ATP + H2O = 1-(5-phospho-beta-D-ribosyl)-5'-AMP + diphosphate + H(+) [RHEA:22828]
Step 4 of 9: 1-(5-phosphoribosyl)-5-[(5-phosphoribosylamino)methylideneamino]imidazole-4-carboxamide isomerase (EC 5.3.1.16). Genes: hisA (C7C45_13855, A0A318NUW3)
  1-(5-phospho-beta-D-ribosyl)-5-[(5-phospho-beta-D-ribosylamino)methylideneamino]imidazole-4-carboxamide = 5-[(5-phospho-1-deoxy-D-ribulos-1-ylimino)methylamino]-1-(5-phospho-beta-D-ribosyl)imidazole-4-carboxamide [RHEA:15469]
Step 5 of 9: imidazole glycerol-phosphate synthase (EC 4.3.2.10). Genes: hisF (C7C45_13830, A0A318NJL9)
  5-[(5-phospho-1-deoxy-D-ribulos-1-ylimino)methylamino]-1-(5-phospho-beta-D-ribosyl)imidazole-4-carboxamide + L-glutamine = D-erythro-1-(imidazol-4-yl)glycerol 3-phosphate + 5-amino-1-(5-phospho-beta-D-ribosyl)imidazole-4-carboxamide + L-glutamate + H(+) [RHEA:24793]
Step 5 of 9: imidazole glycerol-phosphate synthase (EC 4.3.2.10); glutaminase (EC 3.5.1.2). Genes: hisH (C7C45_13865, A0A318NN94)
  5-[(5-phospho-1-deoxy-D-ribulos-1-ylimino)methylamino]-1-(5-phospho-beta-D-ribosyl)imidazole-4-carboxamide + L-glutamine = D-erythro-1-(imidazol-4-yl)glycerol 3-phosphate + 5-amino-1-(5-phospho-beta-D-ribosyl)imidazole-4-carboxamide + L-glutamate + H(+) [RHEA:24793]
  L-glutamine + H2O = L-glutamate + NH4(+) [RHEA:15889]
Step 6 of 9: imidazoleglycerol-phosphate dehydratase (EC 4.2.1.19). Genes: hisB (C7C45_13870, A0A318NPR4)
  D-erythro-1-(imidazol-4-yl)glycerol 3-phosphate = 3-(imidazol-4-yl)-2-oxopropyl phosphate + H2O [RHEA:11040]
Step 7 of 9: histidinol-phosphate transaminase (EC 2.6.1.9). Genes: hisC (C7C45_21175, A0A318NKJ9), hisC (C7C45_13875, A0A318P2T7)
  L-histidinol phosphate + 2-oxoglutarate = 3-(imidazol-4-yl)-2-oxopropyl phosphate + L-glutamate [RHEA:23744]
Step 8 of 9: histidinol-phosphatase (EC 3.1.3.15). Genes: hisN (C7C45_10670, A0A318NKZ3)
  L-histidinol phosphate + H2O = L-histidinol + phosphate [RHEA:14465]
Step 9 of 9: histidinol dehydrogenase (EC 1.1.1.23). Genes: hisD (C7C45_13880, A0A318NKM5)
  L-histidinol + 2 NAD(+) + H2O = L-histidine + 2 NADH + 3 H(+) [RHEA:20641]
